Organism: Manihot esculenta
Source: CassavaCyc table of unknown date (computationally predicted pathway/genome database)

Steps:
1. all holo-acyl carrier proteins + H2O => 4'-phosphopantetheine + all apo-acyl carrier proteins + H+ (EC 3.1.4.14)
   no enzyme is linked to this step in the database
   follows step 2
2. all apo-acyl carrier proteins + coenzyme A => adenosine 3',5'-bisphosphate + all holo-acyl carrier proteins + H+ (EC 2.7.8.7)
   enzyme: holo-[acyl-carrier-protein] synthase, encoded by Manes.03G085100, Manes.08G026600

Genes (2): Manes.03G085100, Manes.08G026600

Pathway name: acyl carrier protein metabolism

Identifier: PWY-6012
Synonyms: [acp] metabolism; ACP metabolism
Pathway class: Protein Modification
Evidence in the reference record: experimental

Summary (from the reference record of this pathway):
All polyketide synthases, fatty-acid synthases and non-ribosomal peptide synthases require post-translational modification of their constituent acyl-carrier-protein (ACP) domains to become catalytically active. The inactive apo-proteins are converted into their active holo-forms by transfer of the 4'-phosphopantetheine moiety of coenzyme A to the side chain hydroxy group of a conserved serine residue in each ACP domain. The human 4'-phosphopantetheinyl transferase enzyme can activate both the ACP domain of the human cytosolic multifunctional fatty acid synthase and that associated with human mitochondria as well as peptidyl-carrier and acyl-carrier proteins from prokaryotes [PMID 12815048]. In yeast, on the other hand, three different enzymes catalyze the activation of different ACP proteins. Removal of the 4-phosphopantetheinyl moiety from holo-ACP is carried out by EC 3.1.4.14, acyl carrier protein phosphodiesterase. The enzyme from E. coli has been characterized, and found not to be essential for growth. Its physiological role of is unknown [PMID 16107329].
